Galactose metabolism in Lactobacillus camelliae DSM 22697 JCM 13995
Subsystem of AGORA2 Lactobacillus camelliae DSM 22697 JCM 13995, a genome-scale metabolic model of Lactobacillus camelliae DSM 22697 JCM 13995, version 2.01. It holds 4 reactions and 6 genes.
Reactions are grouped by the subsystem they have in other AGORA2 strains.

- D-galactopyranose 1-phosphate + H+ + UTP <=> Diphosphate + UDP-D-galactose(2-) in the cytoplasm. Galactose-1-Phosphate Uridylyltransferase (EC 2.7.7.10, 2.7.7.64), encoded by JCM13995_RS02505.
- UDPglucose <=> UDP-D-galactose(2-) in the cytoplasm. UDPglucose 4-Epimerase (EC 5.1.3.2), encoded by JCM13995_RS10490.
- D-Glucose 1-phosphate + H+ + UTP <=> Diphosphate + UDPglucose in the cytoplasm. UTP-Glucose-1-Phosphate Uridylyltransferase (EC 2.7.7.9), encoded by JCM13995_RS00090.
- H2O + Lactose => D-Galactose + D-glucose in the cytoplasm. b-galactosidase (EC 3.2.1.23), encoded by JCM13995_RS05260 or JCM13995_RS09155 or JCM13995_RS04950.